EMBL GEMs Lysinimicrobium flavum NBRC 109391: Oxidative Phosphorylation
Organism: Lysinimicrobium flavum NBRC 109391
16 reactions and 22 genes.
The model file names no subsystems; reactions are grouped by the subsystem or pathway that their identifiers have in BiGG, VMH, KEGG or MetaCyc, so a group may be only a fragment of its pathway.

1. Cytochrome oxidase bd (ubiquinol-8: 2 protons) (CYTBD)
   2 H+ [cytosol] + 0.5 O2 [cytosol] + Ubiquinol-8 [cytosol] -> H2O [cytosol] + Ubiquinone-8 [cytosol] + 2 H+ [extracellular space]
   Genes: WP_062288834.1 and WP_062288836.1 and WP_062288839.1 and WP_062289867.1

2. Glucose dehydrogenase (ubiquinone-8 as acceptor) (periplasm) (GLCDpp)
   Ubiquinone-8 [cytosol] + D-Glucose [periplasm] + H2O [periplasm] -> Ubiquinol-8 [cytosol] + D-Gluconate [periplasm] + H+ [periplasm]
   Genes: WP_062287349.1

3. L-Lactate dehydrogenase (ubiquinone) (L_LACD2), EC 1.1.2.3
   L-Lactate + Ubiquinone-8 -> Pyruvate + Ubiquinol-8  (cytosol)
   Genes: WP_082110004.1

4. L-Lactate dehydrogenase (menaquinone) (L_LACD3), EC 1.1.2.3
   L-Lactate + Menaquinone 8 -> Menaquinol 8 + Pyruvate  (cytosol)
   Genes: WP_082110004.1

5. NADH dehydrogenase (menaquinone-8 & 0 protons) (NADH10)
   H+ + Menaquinone 8 + Nicotinamide adenine dinucleotide - reduced -> Menaquinol 8 + Nicotinamide adenine dinucleotide  (cytosol)
   Genes: WP_062288180.1

6. NADH dehydrogenase (ubiquinone-8 ) (NADH5)
   H+ + Nicotinamide adenine dinucleotide - reduced + Ubiquinone-8 -> Nicotinamide adenine dinucleotide + Ubiquinol-8  (cytosol)
   Genes: WP_062288180.1

7. NADH dehydrogenase (demethylmenaquinone-8 & 0 protons) (NADH9)
   2-Demethylmenaquinone 8 + H+ + Nicotinamide adenine dinucleotide - reduced -> 2-Demethylmenaquinol 8 + Nicotinamide adenine dinucleotide  (cytosol)
   Genes: WP_062288180.1

8. NADPH Quinone Reductase (Ubiquinone-8) (NADPHQR2)
   H+ + Nicotinamide adenine dinucleotide phosphate - reduced + Ubiquinone-8 -> Nicotinamide adenine dinucleotide phosphate + Ubiquinol-8  (cytosol)
   Genes: WP_062294527.1

9. NADPH Quinone Reductase (Menaquinone-8) (NADPHQR3)
   H+ + Menaquinone 8 + Nicotinamide adenine dinucleotide phosphate - reduced -> Menaquinol 8 + Nicotinamide adenine dinucleotide phosphate  (cytosol)
   Genes: WP_062289257.1 and WP_062294144.1

10. NAD transhydrogenase (NADTRHD), EC 1.6.1.3
   Nicotinamide adenine dinucleotide + Nicotinamide adenine dinucleotide phosphate - reduced -> Nicotinamide adenine dinucleotide - reduced + Nicotinamide adenine dinucleotide phosphate  (cytosol)
   Genes: WP_062287768.1 and WP_062287770.1

11. QRr
   H+ + Nicotinamide adenine dinucleotide phosphate - reduced + Ubiquinone -> Nicotinamide adenine dinucleotide phosphate + Ubiquinol  (cytosol)
   Genes: WP_062290706.1

12. NAD(P) transhydrogenase (THD2), EC 1.6.1.1
   Nicotinamide adenine dinucleotide - reduced [cytosol] + Nicotinamide adenine dinucleotide phosphate [cytosol] + 2 H+ [extracellular space] -> 2 H+ [cytosol] + Nicotinamide adenine dinucleotide [cytosol] + Nicotinamide adenine dinucleotide phosphate - reduced [cytosol]
   Genes: WP_062287768.1 and WP_062287770.1

13. NAD(P) transhydrogenase (periplasm) (THD2pp), EC 1.6.1.1
   Nicotinamide adenine dinucleotide - reduced [cytosol] + Nicotinamide adenine dinucleotide phosphate [cytosol] + 2 H+ [periplasm] -> 2 H+ [cytosol] + Nicotinamide adenine dinucleotide [cytosol] + Nicotinamide adenine dinucleotide phosphate - reduced [cytosol]
   Genes: WP_062287768.1 and WP_062287770.1

14. Thioredoxin reductase (NADPH) (TRDR), EC 1.8.1.9
   H+ + Nicotinamide adenine dinucleotide phosphate - reduced + Oxidized thioredoxin -> Nicotinamide adenine dinucleotide phosphate + Reduced thioredoxin  (cytosol)
   Genes: WP_062287831.1 or WP_062290359.1

15. CYO1a
   2 H+ [cytosol] + 2 Ferricytochrome c [cytosol] + Ubiquinol [cytosol] -> 2 H+ [extracellular space] + 2 Ferrocytochrome c C42H53FeN8O6S2 [cytosol] + Ubiquinone [cytosol]
   Genes: WP_062293639.1 and WP_062293642.1 and WP_062293645.1

16. CYO1b
   0.5 O2 + 2 Ferrocytochrome c C42H53FeN8O6S2 -> H2O + 2 Ferricytochrome c  (cytosol)
   Genes: WP_062293636.1 and WP_062293662.1 and WP_062293665.1 and WP_082110134.1